# TGF-beta signaling pathway - Ovis canadensis (bighorn sheep)
KEGG pathway ocan04350
Organism: Ovis canadensis (bighorn sheep) (Eukaryotes > Animals > Mammals > Artiodactyla)
The steps and any description are KEGG's general ones. This genome's genes are matched to them by orthology.
Only part of this genome's gene assignments is listed here.
Class: Environmental Information Processing > Signal transduction

## Interactions and regulation (reference wiring, genes placed by orthology)
Key: -> activation, -| inhibition, => induced expression, =| repressed expression, --- binding, -+- dissociation, ..> indirect effect, -/- lost interaction, ... state change.
BMP2/BMP4/BMP6 -> BMPR1A/BMPR1B
BMPR1A/BMPR1B -> SMAD1/SMAD5 (phosphorylation)
BMPR1A/BMPR1B --- BMPR2/ACVR2A; HJV
the complex of SMAD4 + SMAD1/SMAD5 => HAMP
Fe3+ -> TFRC
TFRC -> the complex of TFR2 + HFE
the complex of TFR2 + HFE --- HJV
RGMA --- BMPR1A/BMPR1B
SMAD1/SMAD5 -> SMAD4
HFE --- TFR2
GREM1 -| BMP2 group (BMP2, BMP4, BMP5, BMP6, BMP7, BMP8B, GDF5, GDF6, GDF7, AMH, 138438924 [BMP8])
BMP2 group -> BMPR2/AMHR2
CHRD -| BMP2 group
BMP2/BMP4 -> BMPR1A/BMPR1B
NOG -| BMP2 group
BAMBI -| BMPR1A/BMPR1B
the complex of SMAD4 + SMAD1/SMAD5 => ID2/ID4
MAPK1/MAPK3 -| SMAD1/SMAD5; SMAD2/SMAD3
SMAD2/SMAD3 -> SMAD4
TMEM53 -| SMAD1/SMAD5
THBS1 -| LTBP1
LTBP1 -| TGFB1/TGFB2/TGFB3
TGFB1/TGFB2/TGFB3 -> TGFBR2
TGFBR2 -> RHOA; PPP2R1A group (PPP2R1A, PPP2R1B, PPP2CB, PPP2CA)
PPP2R1A group -> RPS6KB1/RPS6KB2 (dephosphorylation)
RHOA -> ROCK1
DCN -| TGFB1/TGFB2/TGFB3
IFNG -> SMAD6 (indirect effect)
SMAD6 -| SMAD2/SMAD3; SMAD1/SMAD5
TNF -> SMAD6 (indirect effect)
ZFYVE16/ZFYVE9 -+- SMAD2/SMAD3
the complex of SMAD4 + SMAD2/SMAD3 -> the complex of TFDP1 + E2F4/E2F5 + RBL1
the complex of TFDP1 + E2F4/E2F5 + RBL1 =| MYC
MYC -| 138432678 [CDKN2B]
the complex of SKP1/138445783 [SKP1] + CUL1 + RBX1 -| SMAD2/SMAD3
SKI --- the complex of NCOR1 + SKIL + HDAC1/HDAC2 + SIN3A
the complex of SKI + NCOR1 + SKIL + HDAC1/HDAC2 + SIN3A -| SMAD4
FMOD -| TGFB1/TGFB2/TGFB3
EMP3 --- TGFBR2
LRRC32/NRROS -> TGFB1/TGFB2/TGFB3 (binding/association)
the complex of SP1 + CREBBP/EP300 => 138432678 [CDKN2B]
FST -| INHBA/INHBC/INHBE
INHBA/INHBC/INHBE -> ACVR2A/ACVR2B
INHBA/INHBC/INHBE -| TGFB1/TGFB2/TGFB3; NODAL
NODAL -> ACVR2A/ACVR2B
IGSF1 -| ACVR1B
ACVR1B -> SMAD2/SMAD3 (phosphorylation)
BAMBI -| ACVR1B
ACVR1B/ACVR1C -> SMAD2/SMAD3 (phosphorylation)
the complex of SMAD4 + SMAD2/SMAD3 => PITX2

## Genes
SKP1 (138441294): S-phase kinase-associated protein 1 [K03094]
138445783: S-phase kinase-associated protein 1 [K03094]
TNF (138425411): tumor necrosis factor superfamily, member 2 [K03156]
CUL1 (138438948): cullin 1 [K03347]
PPP2R1A (138419167): serine/threonine-protein phosphatase 2A regulatory subunit A [K03456]
PPP2R1B (138421139): serine/threonine-protein phosphatase 2A regulatory subunit A [K03456]
RBX1 (138437942): E3 ubiquitin-protein ligase RBX1 [K03868; EC 2.3.2.32]
MAPK1 (138422868): mitogen-activated protein kinase 1/3 [K04371; EC 2.7.11.24]
MAPK3 (138428981): mitogen-activated protein kinase 1/3 [K04371; EC 2.7.11.24]
MYC (138446185): Myc proto-oncogene protein [K04377]
PPP2CB (138431141): serine/threonine-protein phosphatase 2A catalytic subunit [K04382; EC 3.1.3.16]
PPP2CA (138441295): serine/threonine-protein phosphatase 2A catalytic subunit [K04382; EC 3.1.3.16]
TGFBR2 (138424413): TGF-beta receptor type-2 [K04388; EC 2.7.11.30]
CREBBP (138429303): E1A/CREB-binding protein [K04498; EC 2.3.1.48]
EP300 (138437944): E1A/CREB-binding protein [K04498; EC 2.3.1.48]
SMAD2 (138428157): mothers against decapentaplegic homolog 2 [K04500]
SMAD4 (138428183): mothers against decapentaplegic homolog 4 [K04501]
RHOA (138424876): Ras homolog gene family, member A [K04513]
ROCK1 (138428290): Rho-associated protein kinase 1 [K04514; EC 2.7.11.39]
NCOR1 (138447476): nuclear receptor co-repressor 1 [K04650]
CHRD (138434768): chordin [K04657]
NOG (138414835): noggin [K04658]
DCN (138435710): decorin [K04660]
FST (138421906): follistatin [K04661]
BMP4 (138444417): bone morphogenetic protein 4 [K04662]
BMP5 (138425778): bone morphogenetic protein 5 [K04663]
GDF5 (138417915): growth differentiation factor 5 [K04664]
AMH (138441082): anti-mullerian hormone [K04665]
NODAL (138430293): nodal [K04666]
INHBA (138438893): inhibin beta A chain [K04667]
ACVR2A (138433974): activin receptor type-2A [K04670; EC 2.7.11.30]
BMPR2 (138434114): bone morphogenetic protein receptor type-2 [K04671; EC 2.7.11.30]
AMHR2 (138435736): anti-mullerian hormone receptor type-2 [K04672; EC 2.7.11.30]
BMPR1A (138430266): bone morphogenetic protein receptor type-1A [K04673; EC 2.7.11.30]
SMAD1 (138422184): mothers against decapentaplegic homolog 1 [K04676]
SMAD6 (138444298): mothers against decapentaplegic homolog 6 [K04677]
ZFYVE16 (138440473): MAD, mothers against decapentaplegic interacting protein [K04679]
ZFYVE9 (138441191): MAD, mothers against decapentaplegic interacting protein [K04679]
RBL1 (138417719): retinoblastoma-like protein 1 [K04681]
E2F4 (138418616): transcription factor E2F4/5 [K04682]
E2F5 (138446005): transcription factor E2F4/5 [K04682]
TFDP1 (138446741): transcription factor Dp-1 [K04683]
SP1 (138435734): transcription factor Sp1 [K04684]
138432678: cyclin-dependent kinase inhibitor 2B [K04685]
PITX2 (138442089): paired-like homeodomain transcription factor 2 [K04686]
IFNG (138438234): interferon gamma [K04687]
RPS6KB1 (138414846): ribosomal protein S6 kinase beta [K04688; EC 2.7.11.1]
RPS6KB2 (138426509): ribosomal protein S6 kinase beta [K04688; EC 2.7.11.1]
HDAC1 (138434284): histone deacetylase 1/2 [K06067; EC 3.5.1.98]
HDAC2 (138444719): histone deacetylase 1/2 [K06067; EC 3.5.1.98]
TFRC (138422116): transferrin receptor [K06503]
FBN1 (138443716): fibrillin 1 [K06825]
FMOD (138415944): fibromodulin [K08121]
BAMBI (138416940): BMP and activin membrane-bound inhibitor [K10162]
SIN3A (138423516): paired amphipathic helix protein Sin3a [K11644]
TGFB1 (138418887): transforming growth factor beta-1 [K13375]
TGFB2 (138415998): transforming growth factor beta-2 [K13376]
TGFB3 (138443922): transforming growth factor beta-3 [K13377]
ACVR1B (138435768): activin receptor type-1B [K13567; EC 2.7.11.30]
ACVR1C (138433941): activin receptor type-1C [K13568; EC 2.7.11.30]
BMPR1B (138442406): bone morphogenetic protein receptor type-1B [K13578; EC 2.7.11.30]
ACVR2B (138424493): activin receptor type-2B [K13596; EC 2.7.11.30]
BMP6 (138425335): bone morphogenetic protein 6 [K16620]
BMP7 (138417106): bone morphogenetic protein 7 [K16621]
BMP8B (138418987): bone morphogenetic protein 8 [K16622]
138438924: bone morphogenetic protein 8 [K16622]
SMAD5 (138441315): mothers against decapentaplegic homolog 5 [K16790]
THBS1 (138443491): thrombospondin 1 [K16857]
ID2 (138436650): DNA-binding protein inhibitor ID2 [K17693]
ID4 (138425761): DNA-binding protein inhibitor ID4 [K17695]
SKIL (138435360): Ski-like protein [K18499]
LTBP1 (138437054): latent transforming growth factor beta binding protein 1 [K19559]
GDF6 (138446106): growth differentiation factor 6 [K20012]
GDF7 (138436694): growth differentiation factor 7 [K20013]
BMP2 (138417554): bone morphogenetic protein 2 [K21283]
INHBC (138435855): inhibin beta C chain [K22688]
INHBE (138435854): inhibin beta E chain [K22689]
RGMA (138423871): repulsive guidance molecule A [K23096]
HJV (138447289): hemojuvelin [K23100]
HAMP (138418804): hepcidin [K23106]
GREM1 (138443481): gremlin [K23318]
SMAD3 (138443322): mothers against decapentaplegic homolog 3 [K23605]
TFR2 (138429010): transferrin receptor protein 2 [K23910]
IGSF1 (138930470): immunoglobulin superfamily member 1 [K26168]
EMP3 (138418250): epithelial membrane protein 3 [K26257]
LRRC32 (138421334): transforming growth factor beta activator LRRC32 [K26316]
NRROS (138422156): transforming growth factor beta activator LRRC33 [K26317]
SKI (138416127): Ski oncogene [K26503]
HFE (138425943): hereditary hemochromatosis protein [K26535]
TMEM53 (138440522): transmembrane protein 53 [K28359]
